Glycine cleavage in Lentisphaeria bacterium

Genome GCA_022009855.1 (Other_Bacteria); 2 of 5 orthologous groups present.

- GcvH, Glycine cleavage system protein H (lipoate-binding) (COG0509): L6W00_26720 (UKI31345.1, 124 aa)
- Lpd, Dihydrolipoyl dehydrogenase (COG1249; EC 1.8.1.4): L6W00_10480 (UKI33801.1, 465 aa)
Not found in this genome: GcvP1 (COG0403), GcvP2 (COG1003), GcvT (COG0404)
